Clusters of the STRING functional association network
Organism: Cucumis sativus

Mixed, incl. A20-like zinc finger, and Sensory Perception: Csa_7G011850, Csa_6G181610, Csa_6G520430, Csa_5G148480, Csa_5G157400, Csa_5G211540, Csa_4G669230, Csa_3G177900, Csa_3G177400, Csa_3G844860, Csa_2G354760
A20-like zinc finger, and Cucumisin-like catalytic domain: Csa_6G520430, Csa_5G157400, Csa_4G669230, Csa_3G844860, Csa_2G354760
Mixed, incl. Major facilitator superfamily, and Ion channel regulatory protein UNC-93: Csa_7G016600, Csa_7G067500, Csa_7G073540, Csa_6G045090, Csa_6G078650, Csa_6G061740, Csa_6G078630, Csa_6G004520, Csa_6G128570, Csa_6G525350, Csa_6G510270, Csa_5G139260, Csa_6G517320, Csa_6G497270, Csa_6G500480, Csa_5G515030, Csa_5G315390, Csa_5G374740, Csa_5G608410, Csa_5G640570, Csa_5G585390, Csa_5G636640, Csa_4G097670, Csa_4G055390, Csa_4G637750, Csa_4G179120, Csa_4G097680, Csa_4G624990, Csa_3G073280, Csa_3G135620, Csa_3G033730, Csa_3G198470, Csa_3G734870, Csa_3G895860, Csa_2G223750, Csa_2G222100, Csa_2G229920, Csa_2G308360, Csa_2G386180, Csa_2G347130, Csa_2G347110, Csa_2G347100, Csa_1G073050, Csa_1G002660, Csa_1G065930, Csa_1G043250, Csa_1G002160, Csa_1G703580, Csa_1G615180, Csa_1G533480, Csa_1G569190
Mixed, incl. Major facilitator superfamily, and Ion channel regulatory protein UNC-93: Csa_7G016600, Csa_7G067500, Csa_7G073540, Csa_6G045090, Csa_6G078650, Csa_6G061740, Csa_6G078630, Csa_6G128570, Csa_6G525350, Csa_6G510270, Csa_5G139260, Csa_6G517320, Csa_6G500480, Csa_5G515030, Csa_5G608410, Csa_5G640570, Csa_5G585390, Csa_4G097670, Csa_4G055390, Csa_4G637750, Csa_4G179120, Csa_4G097680, Csa_3G073280, Csa_3G135620, Csa_3G033730, Csa_3G198470, Csa_3G734870, Csa_3G895860, Csa_2G223750, Csa_2G222100, Csa_2G386180, Csa_1G002660, Csa_1G043250, Csa_1G002160, Csa_1G703580, Csa_1G533480, Csa_1G569190
Mixed, incl. Protein spinster-like, and Ion channel regulatory protein UNC-93: Csa_7G067500, Csa_6G061740, Csa_6G128570, Csa_6G525350, Csa_6G510270, Csa_5G139260, Csa_6G517320, Csa_6G500480, Csa_5G608410, Csa_5G585390, Csa_4G097670, Csa_4G179120, Csa_4G097680, Csa_3G033730, Csa_3G198470, Csa_3G734870, Csa_3G895860, Csa_2G386180, Csa_1G002660, Csa_1G043250, Csa_1G002160, Csa_1G533480, Csa_1G569190
Mixed, incl. Protein spinster-like, and Molybdate-anion transporter: Csa_7G067500, Csa_6G061740, Csa_6G525350, Csa_6G510270, Csa_5G139260, Csa_6G500480, Csa_5G608410, Csa_5G585390, Csa_4G179120, Csa_4G097680, Csa_3G198470, Csa_3G734870, Csa_3G895860, Csa_1G043250, Csa_1G533480
Mixed, incl. Protein spinster-like, and BRO1 domain-containing protein BROX: Csa_6G500480, Csa_5G608410, Csa_5G585390, Csa_4G179120, Csa_4G097680, Csa_3G198470, Csa_3G734870, Csa_3G895860, Csa_1G043250, Csa_1G533480
Ion channel regulatory protein UNC-93, and Quaternary ammonium group transport: Csa_5G585390, Csa_4G097680, Csa_3G198470, Csa_3G734870, Csa_3G895860
Cytosolic small ribosomal subunit, and Ribosomal S17: Csa_7G390010, Csa_6G046270, Csa_5G496500, Csa_6G309950, Csa_6G014520, Csa_5G152800, Csa_5G198130, Csa_5G220930, Csa_3G187290, Csa_3G182240, Csa_3G154280, Csa_3G653380, Csa_2G012120, Rps4, Csa_2G120410, Csa_2G193310, Csa_2G223140, Csa_2G382430, Csa_1G021920, Csa_1G024170, Csa_1G575140
Peptidase M18, and Ion channel regulatory protein UNC-93: Csa_6G517320, Csa_4G097670, Csa_2G386180, Csa_1G002660, Csa_1G002160
Response to strigolactone, and Small heat shock protein: Csa_6G011690, Csa_6G011680, Csa_6G009400, Csa_6G421760, Csa_5G197110, Csa_4G005000, Csa_3G113300, Csa_2G033270
Mixed, incl. Bax inhibitor 1-related, and Eukaryotic aspartyl protease: Csa_7G073540, Csa_6G078650, Csa_6G078630, Csa_5G515030, Csa_5G640570, Csa_4G055390, Csa_4G637750, Csa_3G073280, Csa_3G135620, Csa_2G223750, Csa_2G222100, Csa_1G703580
Bax inhibitor 1-related, and Eukaryotic aspartyl protease: Csa_6G078650, Csa_6G078630, Csa_4G055390, Csa_3G073280, Csa_2G223750, Csa_2G222100
Mixed, incl. Protein exit from endoplasmic reticulum, and Casparian strip membrane protein: Csa_7G073540, Csa_5G515030, Csa_4G637750, Csa_3G135620, Csa_1G703580
Mixed, incl. Tetracycline resistance protein TetA/multidrug resistance protein MdtG, and Fibronectin type III-like domain: Csa_6G004520, Csa_6G497270, Csa_5G315390, Csa_5G374740, Csa_5G636640, Csa_4G624990, Csa_2G229920, Csa_2G308360, Csa_2G347130, Csa_2G347110, Csa_2G347100, Csa_1G073050, Csa_1G065930, Csa_1G615180
Mixed, incl. Protein arginine methyltransferase NDUFAF7, and Serine/threonine phosphatases, family 2C, catalytic domain: Csa_5G315390, Csa_5G374740, Csa_5G636640, Csa_2G229920, Csa_2G308360, Csa_1G615180
Mixed, incl. Fibronectin type III-like domain, and Serine carboxypeptidase, serine active site: Csa_6G004520, Csa_6G497270, Csa_4G624990, Csa_1G073050, Csa_1G065930
CRAL-TRIO lipid binding domain, and Regulation of ketone biosynthetic process: Csa_7G339670, Csa_7G046690, Csa_6G046260, Csa_6G191560, Csa_6G491710, Csa_5G021330, Csa_6G504500, Csa_6G502640, Csa_6G513450, Csa_5G487740, Csa_4G007640, Csa_4G038670, Csa_4G038830, Csa_4G625030, Csa_4G314460, Csa_4G594430, Csa_4G378770, Csa_3G020070, Csa_3G002490, Csa_3G147730, Csa_3G004530, Csa_3G179170, Csa_3G384790, Csa_3G860260, Csa_3G822210, Csa_3G855330, Csa_3G855950, Csa_2G348170, Csa_1G004290, Csa_1G423060, Csa_1G613600, Csa_1G541390
CRAL-TRIO lipid binding domain, and Chaperonin-like RbcX: Csa_7G339670, Csa_7G046690, Csa_6G191560, Csa_5G021330, Csa_6G502640, Csa_6G513450, Csa_5G487740, Csa_4G007640, Csa_4G314460, Csa_4G594430, Csa_4G378770, Csa_3G147730, Csa_3G179170, Csa_3G822210, Csa_2G348170, Csa_1G004290, Csa_1G613600, Csa_1G541390
CRAL-TRIO lipid binding domain: Csa_7G339670, Csa_7G046690, Csa_6G191560, Csa_5G021330, Csa_4G007640, Csa_4G314460, Csa_4G594430, Csa_4G378770, Csa_3G147730, Csa_3G822210, Csa_2G348170, Csa_1G004290, Csa_1G541390
CRAL-TRIO lipid binding domain: Csa_6G191560, Csa_5G021330, Csa_4G007640, Csa_2G348170, Csa_1G004290, Csa_1G541390
Mixed, incl. Regulation of ketone biosynthetic process, and VCB complex: Csa_6G046260, Csa_6G491710, Csa_6G504500, Csa_4G038830, Csa_4G625030, Csa_3G020070, Csa_3G002490, Csa_3G004530, Csa_3G384790, Csa_3G860260, Csa_3G855330, Csa_1G423060
VCB complex, and Regulation of ketone biosynthetic process: Csa_4G038830, Csa_3G020070, Csa_3G002490, Csa_3G384790, Csa_3G860260, Csa_3G855330
Mostly uncharacterized, incl. AT-hook motif nuclear-localized protein 15-29, and Lumenal side of membrane: Csa_7G029400, Csa_7G452150, Csa_7G075610, Csa_6G022250, Csa_7G425940, Csa_6G016965, Csa_6G022260, Csa_6G004530, Csa_7G420740, Csa_6G182140, Csa_6G107840, Csa_6G083030, Csa_6G309940, Csa_6G491650, Csa_6G502770, Csa_6G501330, Csa_6G501325, Csa_5G153030, Csa_5G157420, Csa_6G488310, Csa_5G097960, Csa_5G157980, Csa_5G517190, Csa_5G612270, Csa_4G016430, Csa_4G290760, Csa_4G303070, Csa_4G413890, Csa_4G290750, Csa_4G639190, Csa_4G664260, Csa_3G008310, Csa_4G312290, Csa_4G664410, Csa_3G126060, Csa_3G146460, Csa_3G238140, Csa_3G728120, Csa_3G207950, Csa_3G911260, Csa_3G902390, Csa_2G279175, Csa_2G010120, Csa_2G264560, Csa_2G287090, Csa_2G420470, Csa_2G422050, Csa_1G043110, Csa_2G368970, Csa_1G596500, Csa_1G616870, Csa_1G535290, Csa_1G707120
Mixed, incl. AT-hook motif nuclear-localized protein 15-29, and Domain of unknown function DUF547: Csa_7G029400, Csa_7G075610, Csa_7G425940, Csa_6G016965, Csa_7G420740, Csa_6G182140, Csa_6G107840, Csa_6G083030, Csa_6G309940, Csa_6G491650, Csa_6G502770, Csa_6G501330, Csa_6G501325, Csa_5G157420, Csa_6G488310, Csa_5G097960, Csa_5G517190, Csa_5G612270, Csa_4G016430, Csa_4G413890, Csa_4G639190, Csa_4G664260, Csa_3G008310, Csa_4G312290, Csa_4G664410, Csa_3G126060, Csa_3G146460, Csa_3G238140, Csa_3G728120, Csa_3G207950, Csa_3G911260, Csa_3G902390, Csa_2G279175, Csa_2G010120, Csa_2G264560, Csa_2G287090, Csa_2G420470, Csa_2G422050, Csa_1G043110, Csa_2G368970, Csa_1G596500, Csa_1G616870, Csa_1G535290, Csa_1G707120
Mixed, incl. AT-hook motif nuclear-localized protein 15-29, and Domain of unknown function DUF547: Csa_7G029400, Csa_7G075610, Csa_7G425940, Csa_6G016965, Csa_7G420740, Csa_6G182140, Csa_6G107840, Csa_6G083030, Csa_6G309940, Csa_6G491650, Csa_6G501330, Csa_6G501325, Csa_5G157420, Csa_6G488310, Csa_5G097960, Csa_5G517190, Csa_5G612270, Csa_4G016430, Csa_4G413890, Csa_4G639190, Csa_4G664260, Csa_4G312290, Csa_4G664410, Csa_3G126060, Csa_3G146460, Csa_3G238140, Csa_3G728120, Csa_3G911260, Csa_3G902390, Csa_2G279175, Csa_2G010120, Csa_2G264560, Csa_2G287090, Csa_2G420470, Csa_1G043110, Csa_2G368970, Csa_1G535290, Csa_1G707120
Mixed, incl. Domain of unknown function DUF547, and AT-hook motif nuclear-localized protein 15-29: Csa_7G029400, Csa_7G075610, Csa_6G016965, Csa_7G420740, Csa_6G182140, Csa_6G107840, Csa_6G083030, Csa_6G309940, Csa_6G491650, Csa_6G501330, Csa_6G501325, Csa_5G157420, Csa_6G488310, Csa_5G097960, Csa_5G517190, Csa_5G612270, Csa_4G413890, Csa_4G312290, Csa_3G126060, Csa_3G238140, Csa_3G728120, Csa_3G911260, Csa_2G279175, Csa_2G010120, Csa_2G264560, Csa_2G287090, Csa_2G368970, Csa_1G535290, Csa_1G707120
Mixed, incl. AT-hook motif nuclear-localized protein 15-29, and Regulation of potassium ion transport: Csa_7G029400, Csa_6G016965, Csa_7G420740, Csa_6G182140, Csa_6G107840, Csa_6G083030, Csa_6G309940, Csa_6G491650, Csa_6G501330, Csa_6G501325, Csa_5G157420, Csa_6G488310, Csa_5G097960, Csa_4G413890, Csa_4G312290, Csa_3G126060, Csa_3G728120, Csa_3G911260, Csa_2G279175, Csa_2G010120, Csa_2G264560, Csa_2G287090, Csa_2G368970
Mixed, incl. AT-hook motif nuclear-localized protein 15-29, and Regulation of potassium ion transport: Csa_7G029400, Csa_6G182140, Csa_6G083030, Csa_6G309940, Csa_6G491650, Csa_6G501330, Csa_6G501325, Csa_5G157420, Csa_5G097960, Csa_4G413890, Csa_4G312290, Csa_3G126060, Csa_3G911260, Csa_2G279175, Csa_2G010120, Csa_2G264560, Csa_2G287090
Mixed, incl. Regulation of potassium ion transport, and AIG1 family: Csa_7G029400, Csa_6G309940, Csa_6G491650, Csa_6G501325, Csa_5G097960, Csa_4G413890, Csa_4G312290, Csa_3G911260, Csa_2G279175, Csa_2G287090
Mixed, incl. Regulation of potassium ion transport, and E3 ubiquitin-protein ligase BOI-like: Csa_6G309940, Csa_6G501325, Csa_4G312290, Csa_3G911260, Csa_2G287090
DnaJ C terminal domain, and Riboflavin metabolism: Csa_6G417870, Csa_5G548110, Csa_5G577970, Csa_5G197090, Csa_4G361870, Csa_3G806280, Csa_3G810550, Csa_2G408950, Csa_1G045610, Csa_1G533650
Mixed, incl. Protein of unknown function DUF829, TMEM53, and LysM and putative peptidoglycan-binding domain-containing protein 1-4: Csa_4G639190, Csa_4G664260, Csa_4G664410, Csa_3G146460, Csa_1G043110
DnaJ C terminal domain, and Transmembrane amino acid transporter protein: Csa_6G417870, Csa_5G197090, Csa_4G361870, Csa_2G408950, Csa_1G533650
Mixed, incl. Protein of unknown function DUF829, TMEM53, and Carboxyterminal post-translational modifications of tubulin: Csa_6G502770, Csa_3G008310, Csa_3G207950, Csa_2G422050, Csa_1G596500, Csa_1G616870
Lumenal side of membrane, and Beta-L-arabinofuranosidase, GH127: Csa_6G022250, Csa_6G022260, Csa_6G004530, Csa_5G153030, Csa_5G157980, Csa_4G290760, Csa_4G303070, Csa_4G290750
Zinc finger, GATA-type, and CCAAT-binding factor complex: Csa_7G064580, Csa_7G051420, Csa_7G428130, Csa_7G405980, Csa_6G000140, Csa_7G447800, Csa_6G074580, Csa_7G395250, Csa_7G405930, Csa_7G452960, Csa_6G074030, Csa_6G294440, Csa_6G405920, Csa_6G439960, Csa_6G112490, Csa_6G312540, Csa_6G365140, Csa_6G525440, Csa_6G504690, Csa_5G114650, Csa_5G576720, Csa_5G622830, Csa_5G175930, Csa_4G043890, Csa_4G159320, Csa_4G037610, Csa_4G046650, Csa_4G049050, Csa_4G286370, Csa_3G049440, Csa_4G646060, Csa_3G047800, Csa_3G055940, Csa_3G048940, Csa_3G017200, Csa_3G457670, Csa_3G165640, Csa_3G736780, Csa_3G644810, Csa_3G843820, Csa_3G782710, Csa_3G912920, Csa_3G895650, Csa_3G902290, Csa_2G162660, Csa_2G251490, Csa_2G370420, Csa_1G001515, Csa_2G370430, Csa_2G373450, Csa_1G006290, Csa_1G423030, Csa_1G569510, Csa_1G570150, Csa_1G599420, Csa_1G423050, Csa_1G569530, Csa_1G587970, Csa_1G569090, Csa_1G650130
Zinc finger, GATA-type: Csa_7G064580, Csa_7G405980, Csa_6G000140, Csa_7G447800, Csa_7G452960, Csa_6G405920, Csa_6G312540, Csa_6G504690, Csa_5G622830, Csa_4G043890, Csa_4G046650, Csa_4G286370, Csa_4G646060, Csa_3G017200, Csa_3G457670, Csa_3G165640, Csa_3G912920, Csa_3G895650, Csa_2G162660, Csa_2G251490, Csa_2G370420, Csa_2G370430, Csa_2G373450, Csa_1G599420, Csa_1G587970, Csa_1G569090, Csa_1G650130
Zinc finger, GATA-type: Csa_7G064580, Csa_7G452960, Csa_6G312540, Csa_5G622830, Csa_4G043890, Csa_4G046650, Csa_4G286370, Csa_4G646060, Csa_3G017200, Csa_3G912920, Csa_2G162660, Csa_2G251490, Csa_2G370420, Csa_2G370430, Csa_1G587970, Csa_1G569090
GATA zinc finger, and Positive regulation of tetrapyrrole metabolic process: Csa_7G452960, Csa_4G286370, Csa_4G646060, Csa_3G912920, Csa_2G370420
